Cellulose degradation in Microstroma glucosiphilum

Class: Glycan metabolism. Proteins placed by automatic annotation (unreviewed entries).

Other members. Genes: BCV69DRAFT_6254 (A0A316UK83)
